Organism: Rhodoplanes serenus. Proteins placed by automatic annotation (unreviewed entries).

Sub-pathway: 2-hydroxy-3-oxobutyl phosphate from D-ribulose 5-phosphate
Step 1 of 1: 3,4-dihydroxy-2-butanone-4-phosphate synthase (EC 4.1.99.12). Genes: ribBA (RHODGE_RHODGE_03603, A0A3S4FEM0)
  D-ribulose 5-phosphate = (2S)-2-hydroxy-3-oxobutyl phosphate + formate + H(+) [RHEA:18457]

Sub-pathway: 5-amino-6-(D-ribitylamino)uracil from GTP
Step 2 of 4: diaminohydroxyphosphoribosylaminopyrimidine deaminase (EC 3.5.4.26); 5-amino-6-(5-phosphoribosylamino)uracil reductase (EC 1.1.1.193). Genes: ribD_1 (RHODGE_RHODGE_02508, A0A3S4DFX4)
  2,5-diamino-6-hydroxy-4-(5-phosphoribosylamino)-pyrimidine + H2O + H(+) = 5-amino-6-(5-phospho-D-ribosylamino)uracil + NH4(+) [RHEA:21868]
  5-amino-6-(5-phospho-D-ribitylamino)uracil + NADP(+) = 5-amino-6-(5-phospho-D-ribosylamino)uracil + NADPH + H(+) [RHEA:17845]

Sub-pathway: riboflavin from 2-hydroxy-3-oxobutyl phosphate and 5-amino-6-(D-ribitylamino)uracil
Step 1 of 2: 6,7-dimethyl-8-ribityllumazine synthase (EC 2.5.1.78). Genes: ribH1 (RHODGE_RHODGE_01054, A0A327K5L2)
  (2S)-2-hydroxy-3-oxobutyl phosphate + 5-amino-6-(D-ribitylamino)uracil = 6,7-dimethyl-8-(1-D-ribityl)lumazine + phosphate + 2 H2O + H(+) [RHEA:26152]

Pathway: riboflavin biosynthesis (cofactor biosynthesis) in Rhodoplanes serenus.
